Polypeptide chain elongation in Aquipseudomonas guryensis

Class: Protein biosynthesis. Proteins placed by automatic annotation (unreviewed entries).

Other members. Genes: efp (H3H45_10015, A0A7W4DBJ5)
